1-deoxy-D-xylulose 5-phosphate biosynthesis in Helicobacter cetorum MIT 00-7128

Class: Metabolic intermediate biosynthesis. Proteins placed by automatic annotation (unreviewed entries).

Sub-pathway: 1-deoxy-D-xylulose 5-phosphate from D-glyceraldehyde 3-phosphate and pyruvate
Step 1 of 1: 1-deoxy-D-xylulose-5-phosphate synthase (EC 2.2.1.7). Genes: dxs (HCW_04145, I0EMC9)
  D-glyceraldehyde 3-phosphate + pyruvate + H(+) = 1-deoxy-D-xylulose 5-phosphate + CO2 [RHEA:12605]
